AGORA2 Solobacterium moorei DSM 22971, a genome-scale metabolic model of Solobacterium moorei DSM 22971: subsystems with one or two reactions

Inositol phosphate metabolism
- 5-Deoxy glucuronic acid ⇌ 2-deoxy-5-keto-D-gluconic acid in the cytosol. 5-deoxy-glucuronate isomerase (EC 5.3.1.-) (EC 5.3.1.30), encoded by g.207281.CDS.1655.
- ATP + 2-deoxy-5-keto-D-gluconic acid → ADP + 6-phosphonato-5-dehydro-2-deoxy-D-gluconate(3-) + H+ in the cytosol. 2-Deoxy-5-Keto-D-gluconate kinase (EC 2.7.1.92), encoded by g.207281.CDS.1655 and g.207281.CDS.1916.

Beta-alanine metabolism
- 4-Aminobutanal + H2O + NAD+ → 4-Aminobutanoate + 2 H+ + NADH in the cytosol. Aminobutyraldehyde Dehydrogenase (EC 1.2.1.-, 1.2.1.19, 1.2.1.3), encoded by g.207281.CDS.1149.

Ascorbate and aldarate metabolism
- L-ascorbate-6-phosphate + H2O → 3-keto-L-gulonate-6-phosphate + H+ in the cytosol. L-ascorbate 6-phosphate lactonase (EC 3.1.1.-), encoded by g.207281.CDS.754.

tRNA Charging
- ATP + L-glutamate + tRNA (Glu) → AMP + L-Glutamyl-tRNA(Glu) + Diphosphate in the cytosol. Glutamyl-tRNA synthetase (EC 6.1.1.17), encoded by g.207281.CDS.923.

Glyoxylate and dicarboxylate metabolism
- ATP + D-glycerate → D-Glycerate 2-phosphate + ADP + H+ in the cytosol. Glycerate Kinase (EC 2.7.1.165, 2.7.1.31), encoded by g.207281.CDS.883.

Lipopolysaccharide biosynthesis
- CTP + 3-Deoxy-D-manno-2-octulosonate → CMP-3-deoxy-D-manno-octulosonate + Diphosphate in the cytosol. 3-deoxy-manno-octulosonate cytidylyltransferase (EC 2.7.7.38), encoded by g.207281.CDS.1086.

Fatty acid oxidation
- acyl carrier protein + Malonyl-CoA ⇌ CoA + Malonyl-[acyl-carrier protein] in the cytosol. Malonyl Coenzyme A-Acp Transacylase (EC 2.3.1.85), no gene assigned.

Squalene and cholesterol synthesis
- ATP + (R)-mevalonate → (R)-5-phosphonatomevalonate(3-) + ADP + H+ in the cytosol. Mevalonate Kinase (ATP) Cytosol, encoded by g.207281.CDS.1264.

Nitrogen metabolism
- H+ + NADPH + Nitrate → H2O + NADP+ + Nitrite in the cytosol. nitrate reductase NADPH (EC 1.7.1.3), encoded by g.207281.CDS.1736.

Oxidative phosphorylation
- H2O + Diphosphate → H+ + 2 phosphate in the cytosol. Inorganic Diphosphatase (EC 3.6.1.1), encoded by (g.207281.CDS.1925 or g.207281.CDS.1120) or g.207281.CDS.1844.

Vitamin A metabolism
- NAD+ + All-trans-Retinol ⇌ H+ + NADH + All-trans-Retinal in the cytosol. Retinol Dehydrogenase (All-Trans) (EC 1.1.1.1, 1.1.1.105), encoded by g.207281.CDS.711 or g.207281.CDS.322 or g.207281.CDS.1854.

Carbon fixation in photosynthetic organisms
- H2O + Sedoheptulose 1,7-bisphosphate → phosphate + Sedoheptulose 7-phosphate in the cytosol. Sedoheptulose 1,7-bisphosphate 1-phosphohydrolase, encoded by g.207281.CDS.730.

ROS detoxification
- Hydrogen peroxide + Reduced thioredoxin → 2 H2O + Oxidized thioredoxin in the cytosol. hydrogen peroxide reductase (thioredoxin) (EC 1.11.1.7), encoded by g.207281.CDS.1985.

Others
- H2O + Peptide-L-methionine + Oxidized thioredoxin ⇌ Peptide-L-methionine (R)-S-oxide + Reduced thioredoxin in the cytosol. Peptide-methionine thioredoxin-disulfide S-oxidoreductase, encoded by g.207281.CDS.103.

Sulfur metabolism
- H+ + NADPH + Oxidized thioredoxin ⇌ NADP+ + Reduced thioredoxin in the cytosol. Thioredoxin reductase (EC 1.8.1.9), encoded by g.207281.CDS.1912 or g.207281.CDS.826.
- 2 Reduced glutathione + thiosulfate(2-) ⇌ Oxidized glutathione + Hydrogen sulfide + Sulfite in the cytosol. Thiosulfate thiol sulfurtransferase, encoded by g.207281.CDS.1248.

Unassigned
- ATP + D-glycerate → 3-Phospho-D-glycerate + ADP + H+ in the cytosol. ATP:(R)-Glycerate 3-Phosphotransferase Ec:2.7.1.31, encoded by g.207281.CDS.1673 or g.207281.CDS.883.

Bile acid synthesis
- NAD+ + 5beta-cholestane-3alpha,7alpha,26-triol ⇌ H+ + NADH + 3alpha,7alpha-dihydroxy-5beta-cholestan-26-al in the cytosol. Alcohol Dehydrogenase Bile Acid Biosynthesis, encoded by g.207281.CDS.711 or g.207281.CDS.1854 or g.207281.CDS.322.